Receptor: si:ch211-214p13.3
Organism: Danio rerio

Ligands in cell-cell communication lists:
1. cd226: listed by CellChatDB; CD226 signalling; cell-cell contact; PMID 24440149
2. nectin3b: listed by CellChatDB; NECTIN signalling; cell-cell contact; KEGG: mmu04514; PMID 23027581, 1313846
3. pvrl2l: listed by CellChatDB; NECTIN signalling; cell-cell contact; KEGG: mmu04514; PVR signalling; TIGIT signalling; PMID 24987108
4. sc:d189: listed by CellChatDB; NECTIN signalling; cell-cell contact; KEGG: mmu04514; PVR signalling; TIGIT signalling; PMID 24987108
5. si:ch1073-15f19.2: listed by CellChatDB; CD96 signalling; cell-cell contact; PMID 15034010
6. si:ch211-141e20.2: listed by CellChatDB; PVR signalling; cell-cell contact; KEGG: mmu04514; TIGIT signalling; PMID 24987108
7. si:ch211-214p13.3: listed by CellChatDB; PVR signalling; cell-cell contact; KEGG: mmu04514; TIGIT signalling; PMID 24987108
8. si:ch211-222f23.6: listed by CellChatDB; PVR signalling; cell-cell contact; KEGG: mmu04514; TIGIT signalling; PMID 24987108
9. si:ch73-22o12.1: listed by CellChatDB; NECTIN signalling; cell-cell contact; KEGG: mmu04514; PVR signalling; TIGIT signalling; PMID 24987108
10. zgc:113337: listed by CellChatDB; NECTIN signalling; cell-cell contact; KEGG: mmu04514; PVR signalling; TIGIT signalling; PMID 24987108
11. zgc:172122: listed by CellChatDB; NECTIN signalling; cell-cell contact; KEGG: mmu04514; PVR signalling; TIGIT signalling; PMID 24987108